AGORA2 Alkalibaculum bacchi DSM 22112 Ga0244545 101, a genome-scale metabolic model of Alkalibaculum bacchi DSM 22112 Ga0244545 101: subsystems with one or two reactions

Aminobenzoate degradation
1. 4-Nitrophenyl phosphate phosphohydrolase, EC 3.1.3.1, 3.1.3.2, 3.1.3.41
   4-nitrophenyl phosphate(2-) + H2O → H+ + phosphate + 4-Hydroxynitrobenzene, p-Nitrophenol  (cytosol)
   Genes: DES36_RS08710

Fatty acid oxidation
1. Acetyl Coenzyme A Acp Transacylase, EC 2.3.1.38
   acyl carrier protein + Acetyl-CoA ⇌ Acetyl-ACP + CoA  (cytosol)
   Genes: DES36_RS09290 and DES36_RS09270
2. Malonyl Coenzyme A-Acp Transacylase, EC 2.3.1.85
   acyl carrier protein + Malonyl-CoA ⇌ CoA + Malonyl-[acyl-carrier protein]  (cytosol)
   Genes: DES36_RS09280

Butanoate metabolism
1. acetoin dehydrogenase complex, EC 2.3.1.190
   (R)-Acetoin + CoA + NAD+ ⇌ Acetaldehyde + Acetyl-CoA + H+ + NADH  (cytosol)
   Genes: (DES36_RS01495 or DES36_RS06890) and (DES36_RS01510 or DES36_RS06900 or DES36_RS01270) and (DES36_RS01500 or DES36_RS01280) and (DES36_RS01515 or DES36_RS01270 or DES36_RS06905)
2. (S,S)-Butane-2,3-diol:NAD+ oxidoreductase, EC 1.1.1.76
   (S,S)-2,3-Butanediol + NAD+ ⇌ (S)-Acetoin + H+ + NADH  (cytosol)
   Genes: DES36_RS14205

Biotin metabolism
1. biotin-carboxyl-carrier-protein:carbon-dioxide ligase (ADP-forming)
   Holocarboxylase (biotin covalent bound to Lys residue of apoC) + ATP + Bicarbonate → ADP + Carboxybiotin-carboxyl-carrier protein + H+ + phosphate  (cytosol)
   Genes: DES36_RS07395 and DES36_RS09310 and unknown gene and DES36_RS09305
2. Biotin synthase, EC 2.8.1.6
   S-Adenosyl-L-methionine + Dethiobiotin + Sulfur → Biotin + 5-Deoxyadenosine + H+ + L-methionine  (cytosol)
   Genes: DES36_RS11345

Nucleotide sugar metabolism
1. Glucose-1-Phosphate Thymidylyltransferase, EC 2.7.7.24
   dTTP + D-Glucose 1-phosphate + H+ → dTDP-glucose(2-) + Diphosphate  (cytosol)
   Genes: DES36_RS02555
2. DTDPglucose 4, 6-Dehydratase, EC 4.2.1.46
   dTDP-glucose(2-) → dTDP-4-dehydro-6-deoxy-alpha-D-glucose(2-) + H2O  (cytosol)
   Genes: DES36_RS02550

tRNA Charging
1. glutamyl-tRNA reductase, EC 1.2.1.70
   L-Glutamyl-tRNA(Glu) + H+ + NADPH → L-Glutamate 1-semialdehyde + NADP+ + tRNA (Glu)  (cytosol)
   Genes: DES36_RS03575
2. Glutamyl-tRNA synthetase, EC 6.1.1.17
   ATP + L-glutamate + tRNA (Glu) → AMP + L-Glutamyl-tRNA(Glu) + Diphosphate  (cytosol)
   Genes: DES36_RS05930

Tetrahydrobiopterin metabolism
1. GTP Cyclohydrolase I, EC 3.5.4.16
   GTP + H2O → 7,8-dihydroneopterin 3-triphosphate(4-) + Formate + H+  (cytosol)
   Genes: DES36_RS03810

Miscellaneous
1. Carboxylic Acid Dissociation, EC 4.2.1.1
   CO2 + H2O ⇌ H+ + Bicarbonate  (cytosol)
   Genes: DES36_RS02650 or DES36_RS04680

Biosynthesis of siderophore group nonribosomal peptides
1. isochorismatase, EC 3.3.2.1
   H2O + Isochorismate → 2,3-Dihydro-2,3-dihydroxybenzoate + Pyruvate  (cytosol)
   Genes: DES36_RS00305

Inositol phosphate metabolism
1. inositol 2 dehydrogenase, EC 1.1.1.18
   myo-inositol + NAD+ → 2-Inosose + H+ + NADH  (cytosol)
   Genes: DES36_RS02600

Oxidative phosphorylation
1. Inorganic Diphosphatase, EC 3.6.1.1
   H2O + Diphosphate → H+ + 2 phosphate  (cytosol)
   Genes: DES36_RS08015

Selenoamino acid metabolism
1. Selenophosphate Synthase, EC 2.7.9.3
   ATP + H2O + Selenide → AMP + phosphate + Selenophosphate  (cytosol)
   Genes: DES36_RS11220

Methane metabolism
1. S-(hydroxymethyl)glutathione:NADP+ oxidoreductase, EC 1.1.1.284
   S-(hydroxymethyl)glutathione(1-) + NADP+ ⇌ S-formylglutathionate(1-) + H+ + NADPH  (cytosol)
   Genes: DES36_RS13775

Others
1. Peptide-methionine thioredoxin-disulfide S-oxidoreductase
   H2O + Peptide-L-methionine + Oxidized thioredoxin ⇌ Peptide-L-methionine (R)-S-oxide + Reduced thioredoxin  (cytosol)
   Genes: DES36_RS11080